Organism: Zea mays
Source: MapMan bin assignment (MapMan store resource 537)

Genes assigned to this bin (1):
- LOC100282534 (uncharacterized LOC100282534)

MapMan bin: Protein biosynthesis > organelle machinery > mitochondrial ribosome biogenesis > large ribosomal subunit proteome > component uL23m
Identifier: 17.6.1.2.21
Parent bin: Protein biosynthesis > organelle machinery > mitochondrial ribosome biogenesis > large ribosomal subunit proteome
